Cell wall organisation > cell wall proteins > hydroxyproline-rich glycoprotein activities > extensin activities
Coffea canephora, MapMan bin assignment (PLAZA 5.0)

Identifier: 21.4.1.3
Parent bin: Cell wall organisation > cell wall proteins > hydroxyproline-rich glycoprotein activities
Child terms with annotated genes: Cell wall organisation > cell wall proteins > hydroxyproline-rich glycoprotein activities > extensin activities > LRR-domain extensin (6); Cell wall organisation > cell wall proteins > hydroxyproline-rich glycoprotein activities > extensin activities > extensin glycosylation (8)

Cell wall organisation > cell wall proteins > hydroxyproline-rich glycoprotein activities > extensin activities > LRR-domain extensin (6):
Cc05_g07450, Cc03_g04160, Cc02_g18300, Cc06_g23480, Cc10_g03700, Cc06_g09480

Cell wall organisation > cell wall proteins > hydroxyproline-rich glycoprotein activities > extensin activities > extensin glycosylation (8):
Cc02_g17830, Cc04_g11570, Cc04_g11580, Cc04_g11590, Cc07_g00350, Cc08_g05880, Cc08_g05890, Cc10_g03170
